Organism: Nocardiopsis mwathae. Proteins placed by automatic annotation (unreviewed entries).

Sub-pathway: phenylpyruvate from prephenate
Step 1 of 1: prephenate dehydratase (EC 4.2.1.51). Genes: pheA (HNR23_004352, A0A7W9YLI3)
  prephenate + H(+) = 3-phenylpyruvate + CO2 + H2O [RHEA:21648]

Pathway: L-phenylalanine biosynthesis (amino-acid biosynthesis) in Nocardiopsis mwathae.
